FAD biosynthesis in Persephonella marina EX-H1

Class: Cofactor biosynthesis. Proteins placed by automatic annotation (unreviewed entries).

Sub-pathway: FAD from FMN
Step 1 of 1: FAD synthase (EC 2.7.7.2); riboflavin kinase (EC 2.7.1.26). Genes: ribF (PERMA_1970, C0QSS7)
  FMN + ATP + H(+) = FAD + diphosphate [RHEA:17237]
  riboflavin + ATP = FMN + ADP + H(+) [RHEA:14357]
